NAD(+) biosynthesis in Mycolicibacterium helvum

Class: Cofactor biosynthesis. Proteins placed by automatic annotation (unreviewed entries).

Sub-pathway: iminoaspartate from L-aspartate (oxidase route)
Step 1 of 1: L-aspartate oxidase (EC 1.4.3.16). Genes: nadB (MHEL_56530, A0A7I7TEH7)
  L-aspartate + O2 = iminosuccinate + H2O2 [RHEA:25876]

Sub-pathway: nicotinate D-ribonucleotide from nicotinate
Step 1 of 1: nicotinate phosphoribosyltransferase (EC 6.3.4.21). Genes: pncB (MHEL_06180, A0A7I7T2F3)
  5-phospho-alpha-D-ribose 1-diphosphate + nicotinate + ATP + H2O = nicotinate beta-D-ribonucleotide + ADP + phosphate + diphosphate [RHEA:36163]

Sub-pathway: nicotinate D-ribonucleotide from quinolinate
Step 1 of 1: nicotinate-nucleotide diphosphorylase (carboxylating) (EC 2.4.2.19). Genes: nadC (MHEL_56520, A0A7I7TGC9)
  nicotinate beta-D-ribonucleotide + CO2 + diphosphate = quinolinate + 5-phospho-alpha-D-ribose 1-diphosphate + 2 H(+) [RHEA:12733]

Sub-pathway: deamido-NAD(+) from nicotinate D-ribonucleotide
Step 1 of 1: nicotinate-nucleotide adenylyltransferase (EC 2.7.7.18). Genes: nadD (MHEL_01800, A0A7I7SY44)
  nicotinate beta-D-ribonucleotide + ATP + H(+) = deamido-NAD(+) + diphosphate [RHEA:22860]

Sub-pathway: NAD(+) from deamido-NAD(+) (L-Gln route)
Step 1 of 1: NAD(+) synthase (glutamine-hydrolyzing) (EC 6.3.5.1). Genes: nadE (MHEL_01980, A0A7I7T137)
  deamido-NAD(+) + L-glutamine + ATP + H2O = L-glutamate + AMP + diphosphate + NAD(+) + H(+) [RHEA:24384]

Not placed at a step:
Other members. Genes: nadA (MHEL_56540, A0A7I7TFR5)
